A KEGG organism pathway
Organism: Chryseomicrobium aureum WGS1526
Projected from a reference pathway through KEGG orthologs, so not all of it need apply to this organism.
Only part of this genome's gene assignments is listed here.

[Reactions]
* Phenylpyruvate <=> L-Phenylalanine. L-Phenylalanine + 2-Oxoglutarate <=> Phenylpyruvate + L-Glutamate (R00694, EC 2.6.1.9). Catalysed by histidinol-phosphate aminotransferase: hisC (ACF3OH_06370).
* 3-(4-Hydroxyphenyl)pyruvate <=> L-Tyrosine. L-Tyrosine + 2-Oxoglutarate <=> 3-(4-Hydroxyphenyl)pyruvate + L-Glutamate (R00734, EC 2.6.1.9). Catalysed by histidinol-phosphate aminotransferase: hisC.

Name of this pathway: Phenylalanine, tyrosine and tryptophan biosynthesis - Chryseomicrobium aureum WGS1526
KEGG pathway cauu00400
Class: Metabolism > Amino acid metabolism
